Organism: Winogradskyella thalassocola. Proteins placed by automatic annotation (unreviewed entries).

Sub-pathway: L-homocysteine from O-succinyl-L-homoserine
Step 1 of 1. Genes: metZ (SAMN04489796_101164, A0A1G7VVG6)
  O-succinyl-L-homoserine + hydrogen sulfide = L-homocysteine + succinate [RHEA:27826]

Sub-pathway: L-homoserine from L-aspartate
Step 1 of 3: aspartate kinase (EC 2.7.2.4). Genes: SAMN04489796_101768 (A0A1G7XMK9)
  L-aspartate + ATP = 4-phospho-L-aspartate + ADP [RHEA:23776]
Step 1 of 3: aspartate kinase (EC 2.7.2.4); homoserine dehydrogenase (EC 1.1.1.3). Genes: SAMN04489796_109115 (A0A1G8JLE4)
  L-aspartate + ATP = 4-phospho-L-aspartate + ADP [RHEA:23776]
  L-homoserine + NAD(+) = L-aspartate 4-semialdehyde + NADH + H(+) [RHEA:15757]
  L-homoserine + NADP(+) = L-aspartate 4-semialdehyde + NADPH + H(+) [RHEA:15761]
Step 2 of 3: aspartate-semialdehyde dehydrogenase (EC 1.2.1.11). Genes: asd (SAMN04489796_101630, A0A1G7X854)
  L-aspartate 4-semialdehyde + phosphate + NADP(+) = 4-phospho-L-aspartate + NADPH + H(+) [RHEA:24284]

Sub-pathway: L-methionine from L-homocysteine (MetH route)
Step 1 of 1: methionine synthase (EC 2.1.1.13). Genes: SAMN04489796_101166 (A0A1G7VWC3)
  (6S)-5-methyl-5,6,7,8-tetrahydrofolate + L-homocysteine = (6S)-5,6,7,8-tetrahydrofolate + L-methionine [RHEA:11172]

Pathway: L-methionine biosynthesis via de novo pathway (amino-acid biosynthesis) in Winogradskyella thalassocola.
